EMBL GEMs Chryseobacterium bovis DSM 19482, a genome-scale metabolic model of Chryseobacterium bovis DSM 19482: subsystems with one or two reactions
The model file names no subsystems; reactions are grouped by the subsystem or pathway that their identifiers have in BiGG, VMH, KEGG or MetaCyc, so a group may be only a fragment of its pathway.

Ubiquinone and other terpenoid-quinone biosynthesis
- 2-Oxoglutarate + H+ + Isochorismate => 2-Succinyl-6-hydroxy-2,4-cyclohexadiene-1-carboxylate + CO2 + Pyruvate in the cytosol. 2 succinyl 6 hydroxy 2 4 cyclohexadiene 1 carboxylate synthase (EC 2.2.1.9, 2.5.1.64, 4.1.1.71), encoded by WP_076782906.1.

Benzoate degradation
- CoA + 3-Oxoadipyl-CoA => Acetyl-CoA + Succinyl-CoA in the cytosol. 3-oxoadipyl-CoA thiolase (EC 2.3.1.174), encoded by WP_076783797.1.

Urea cycle and metabolism of amino groups
- 4-Aminobutanal + H2O + NADP+ => 4-Aminobutanoate + 2 H+ + NADPH in the cytosol. 4-Aminobutyraldehyde:NAD+ oxidoreductase (EC 1.2.1.3), encoded by WP_076784409.1.

Carbohydrate Metabolism
- (S)-2-Acetolactate + H+ => CO2 + R Acetoin in the cytosol. Acetolactate decarboxylase (EC 4.1.1.5), encoded by WP_084173944.1.

Propanoate metabolism
- ATP + CoA + Propionate (n-C3:0) => AMP + Propanoyl-CoA + Diphosphate in the cytosol. Acetyl-CoA synthase (propionate) (EC 6.2.1.17), encoded by WP_076781760.1.

Nucleotides and nucleic acids
- ATP + Deoxycytidine => ADP + DCMP + H+ in the cytosol. Deoxycytidine kinase (EC 2.7.1.145, 2.7.1.213, 2.7.1.74), encoded by WP_076783380.1.
- ATP + 2-(Formamido)-N1-(5-phospho-D-ribosyl)acetamidine => ADP + 5-amino-1-(5-phospho-D-ribosyl)imidazole + H+ + Phosphate in the cytosol. Phosphoribosylaminoimidazole synthetase (EC 6.3.3.1), encoded by WP_076783876.1.

Nucleotides
- DAMP + DATP <=> 2 DADP in the cytosol. Adenylate kinase (d form), encoded by WP_076783189.1.
- ATP + H+ + Sulfate => Adenosine 5'-phosphosulfate + Diphosphate in the cytosol. Sulfate adenylyltransferase (EC 2.7.7.4), encoded by WP_076781844.1 and WP_076781845.1.

IMP Biosynthesis
- 5-amino-1-(5-phospho-D-ribosyl)imidazole + CO2 <=> 5-amino-1-(5-phospho-D-ribosyl)imidazole-4-carboxylate + H+ in the cytosol. Phosphoribosylaminoimidazole carboxylase (EC 4.1.1.21), encoded by WP_076782469.1 and WP_076782471.1.

TCA cycle
- NAD+ + Dihydrolipoamide => H+ + NADH + Lipoamide in the cytosol. Pyruvate dehydrogenase (dihydrolipoamide dehydrogenase) reversible (EC 1.8.1.4), encoded by WP_076781715.1 or WP_076784377.1.
- 2-Oxoglutarate + H+ + Lipoamide <=> CO2 + S Succinyldihydrolipoamide in the cytosol. Oxoglutarate dehydrogenase (lipoamide) (EC 1.2.4.2), encoded by WP_076784306.1.

Amino Acid Metabolism
- L-Alanine + H2O + NAD+ => H+ + NADH + Ammonium + Pyruvate in the cytosol. L-alanine dehydrogenase (EC 1.4.1.1), encoded by WP_076782466.1.

Glycerolipid metabolism
- D-Glyceraldehyde + H+ + NADPH => Glycerol + NADP+ in the cytosol. Alcohol dehydrogenase  glycerol  NADP (EC 1.1.1.72), encoded by WP_076781694.1 or WP_076784478.1.
- D-Glyceraldehyde + H2O + NAD+ => (R)-Glycerate + 2 H+ + NADH in the cytosol. D-Glyceraldehyde dehydrogenase (EC 1.2.1.3), encoded by WP_076784409.1.

Redox Metabolism
- Formaldehyde + H2O + NAD+ => Formate + 2 H+ + NADH in the cytosol. Aldehyde dehydrogenase  formaldehyde  NAD (EC 1.2.1.46), encoded by WP_076781885.1.

Purine metabolism
- Allantoin [extracellular space] + H+ [extracellular space] <=> Allantoin [cytosol] + H+ [cytosol]. Allantoin transport in via proton symport, no gene assigned.
- ATP + Deoxyadenosine => ADP + DAMP + H+ in the cytosol. Deoxyadenosine kinase (EC 2.7.1.76), encoded by WP_076783380.1.

Starch metabolism
- 199 H2O + Amylose (n=300 repeat units, alpha-1,4-glc) => 100 D-Glucose + 100 Maltose in the extracellular space. Amylose hydrolysis by alpha-1,4-amylase, encoded by WP_076782715.1.

Phenylalanine, tyrosine and tryptophan biosynthesis
- Chorismate + Ammonium => Anthranilate + H+ + H2O + Pyruvate in the cytosol. Anthranilate synthase 2 (EC 4.1.3.27), encoded by WP_076784521.1 and WP_076784523.1.

Carbohydrates and related molecules
- L-Arabinose + H+ + NADPH <=> NADP+ + L Arabinitol in the cytosol. Arabinose reductase (EC 1.1.1.2, 1.1.1.21), encoded by WP_076781694.1 or WP_076783835.1.
- H2O + Formamide => Formate + Ammonium in the cytosol. FORAMD (EC 3.5.1.49), no gene assigned.

Vitamins and Cofactor Biosynthesis
- 2 S-Adenosyl-L-methionine + Coproporphyrinogen III + 2 NADPH + 2 Ferredoxin (oxidized form 4:2) => 2 CO2 + 2 5'-Deoxyadenosine + 2 H+ + 2 L-Methionine + 2 NADP+ + Protoporphyrinogen IX + 2 Ferredoxin (reduced form 4:2) in the cytosol. Oxygen Independent coproporphyrinogen-III oxidase, encoded by WP_076783194.1.
- D-4'-Phosphopantothenate + CTP + L-Cysteine => N-((R)-4-Phosphopantothenoyl)-L-cysteine + CDP + H+ + Phosphate in the cytosol. Phosphopantothenate-cysteine ligase (EC 6.3.2.5), encoded by WP_076781396.1.

cyanophycin metabolism
- 2 H2O + Cyanophycin (multi-Larginyl-poli [L--aspartic acid]) polimer (n+2) => L-Arginine + L-Aspartate + Cyanophycin (multi-Larginyl-poli [L--aspartic acid]) polimer (n) in the cytosol. Cyanophycinase, encoded by WP_076782817.1.
- L-Arginine + L-Aspartate + 2 ATP + Cyanophycin (multi-Larginyl-poli [L--aspartic acid]) polimer (n) => 2 ADP + 2 H+ + 2 Phosphate + Cyanophycin (multi-Larginyl-poli [L--aspartic acid]) polimer (n+2) in the cytosol. Cyanophycin sinthetase, encoded by WP_076782818.1.

Glycine, serine and threonine metabolism
- Hydrogen sulfide + L-Serine => L-Cysteine + H2O in the cytosol. L-cysteine (EC 4.2.1.22), encoded by WP_076782210.1.
- Glycine + H+ + Lipoylprotein => CO2 + S Aminomethyldihydrolipoylprotein in the cytosol. Glycine-cleavage complex (EC 1.4.4.2), no gene assigned.

Folate biosynthesis
- Dihydroneopterin => Glycolaldehyde + 2 Amino 4 hydroxy 6 hydroxymethyl 7 8 dihydropteridine in the cytosol. Dihydroneopterin aldolase, no gene assigned.

UTP/CTP de novo Synthesis
- (S)-Dihydroorotate + Menaquinone 6 <=> Orotate + Menaquinol 6 in the cytosol. DHORD3 (EC 1.3.3.1), no gene assigned.

Polyprenyl Metabolism
- Farnesyl diphosphate + 7 Isopentenyl diphosphate => 7 Diphosphate + All trans Decaprenyl diphosphate in the cytosol. Decaprenyl synthase (EC 2.5.1.91), encoded by WP_076783235.1.
- Isopentenyl diphosphate + All trans Decaprenyl diphosphate => Diphosphate + Undecaprenyl diphosphate in the cytosol. Undecaprenyl-diphosphate synthase, encoded by WP_076783235.1.

Energy Metabolism
- 2 Fe3+ [extracellular space] + Ubiquinol [cytosol] => 2 Fe2+ [extracellular space] + 2 H+ [extracellular space] + Ubiquinone [cytosol]. Quinon:iron(III) oxidoreductase, no gene assigned.
- 3 H+ [cytosol] + NADH [cytosol] + Ubiquinone [cytosol] => NAD+ [cytosol] + 2 H+ [extracellular space] + Ubiquinol [cytosol]. NADH dehydrogenase, encoded by WP_076783176.1.

Glycolysis
- FAD [cytosol] + D-Gluconate [periplasm] <=> FADH2 [cytosol] + 2-Dehydro-D-gluconate [periplasm]. GADktpp (EC 1.1.99.3), no gene assigned.

One carbon pool by folate
- 5,6,7,8-Tetrahydrofolate + S Aminomethyldihydrolipoylprotein => 5,10-Methylenetetrahydrofolate + Ammonium + Dihydrolipolprotein in the cytosol. Glycine cleavage complex (EC 2.1.2.10), encoded by WP_076783983.1 or (WP_076783983.1 and WP_076784473.1).

Membrane Metabolism
- 5 L Glutamyl L alanine => L-Alanine + 5-Oxoproline in the cytosol. GGLUCT2, no gene assigned.

Glyoxylate and dicarboxylate metabolism
- Glycolate + O2 => Glyoxylate + Hydrogen peroxide in the cytosol. Glycolate oxidase (EC 1.1.3.15), no gene assigned.
- Glyoxylate + H2O + NAD+ => 2 H+ + NADH + Oxalate in the cytosol. Glyoxylate oxidase, encoded by WP_076784409.1.

Glyoxylate Metabolism
- Glyoxylate + H+ + NADH => Glycolate + NAD+ in the cytosol. Glycolate dehydrogenase (NAD) (EC 1.1.1.79), encoded by WP_076782494.1 or WP_076783839.1.
- Glyoxylate + H+ + NADPH => Glycolate + NADP+ in the cytosol. Glycolate dehydrogenase (NADP) (EC 1.1.1.79), encoded by WP_076782494.1.

Glycogen Metabolism
- 1124 H2O + Glycogen (n=1500 repeat units) (glc alpha 1,4/6 glc) => 750 D-Glucose + 375 Maltose in the extracellular space. Glycogen hydrolysis by samylases, encoded by WP_076782715.1.

Glutathione metabolism
- 2 Reduced glutathione + Hydrogen peroxide => Oxidized glutathione + 2 H2O in the cytosol. Glutathione peridoxase (EC 1.11.1.9), encoded by WP_076783899.1.
- ATP + 2 H2O + 5-Oxoproline => ADP + L-Glutamate + H+ + Phosphate in the cytosol. 5-Oxoproline amidohydrolase (ATP-hydrolysing) (ir) (EC 3.5.2.9), no gene assigned.

Other Amino Acid Metabolism
- L-Alanine + Reduced glutathione => Cys-Gly + 5 L Glutamyl L alanine in the cytosol. G glutamyltransferase (EC 2.3.2.2), encoded by WP_076782540.1.

Fatty acid elongation
- Acetyl-CoA + 20 H+ + 7 Malonyl-CoA + 14 NADPH => 7 CO2 + 8 CoA + 6 H2O + Hexadecanoate (n-C16:0) + 14 NADP+ in the cytosol. B-ketoacyl synthetase (palmitate, n-C16:0) (EC 2.3.1.85), encoded by WP_076784016.1 and WP_076784332.1.

Laminarine Metabolism
- 14 H2O + Laminarin (n=30 repeat units, beta -1,3 glc) => 15 Laminaribiose in the extracellular space. Laminarinase (extracellular), encoded by WP_076782058.1.

Starch and sucrose metabolism
- H2O + Maltose => 2 D-Glucose in the cytosol. Alpha glucosidase (EC 3.2.1.20), encoded by WP_084173996.1.

Fructose and mannose metabolism
- GTP + H+ + D-Mannose 1-phosphate => GDP-D-mannose + Diphosphate in the cytosol. Mannose 1 phosphate guanylyltransferase (EC 2.7.7.13), encoded by WP_076781916.1.

1 2 Propanediol Catabolism
- CoA + NAD+ + Propanal <=> H+ + NADH + Propanoyl-CoA in the cytosol. Methylmalonate-semialdehyde dehydrogenase (propanol) (EC 1.2.1.87), no gene assigned.

Respiratory chain
- H+ + NADPH + Menaquinone 6 => NADP+ + Menaquinol 6 in the cytosol. NADPHQR, encoded by WP_076783197.1.

Nicotinate and nicotinamide metabolism
- H+ + Nicotinate + 5-Phospho-alpha-D-ribose 1-diphosphate => Nicotinate D-ribonucleotide + Diphosphate in the cytosol. NAPRTase (EC 2.4.2.11), encoded by WP_076781951.1.

Other
- H+ + Ammonia <=> Ammonium in the cytosol. Ammomnium proton dissociation, spontaneous (no gene).

Biomass and maintenance functions
- ATP + H2O => ADP + H+ + Phosphate in the cytosol. Nucleoside-triphosphatase (ATP) (EC 3.6.4.9), encoded by WP_076781476.1 or WP_076782229.1 or WP_076783626.1.
- ATP + H2O => ADP + H+ + Phosphate in the cytosol. ATP maintenance requirement (EC 3.6.1.15, 3.6.1.3, 3.6.1.5), spontaneous (no gene).

Nitrite metabolism
- Nitrate + Reduced thioredoxin => H2O + Nitrite + Oxidized thioredoxin in the cytosol. NTRARz, encoded by WP_076784075.1.

Aromatic Compound degradation
- Menaquinone 8 [cytosol] + 4-Hydroxy-benzyl alcohol [periplasm] => Menaquinol 8 [cytosol] + 4-Hydroxybenzaldehyde [periplasm]. P-cresol methylhydroxylase / 4-hydroxybenzyl alcohol dehydrogenase(membrane bound, enzyme), no gene assigned.

Gluconeogenesis
- H+ + Pyruvate + Lipoamide => CO2 + S-Acetyldihydrolipoamide in the cytosol. Pyruvate dehydrogenase (lipoamide) (EC 1.2.4.1), encoded by WP_076781715.1 or WP_076782038.1.
- CoA + S-Acetyldihydrolipoamide <=> Acetyl-CoA + Dihydrolipoamide in the cytosol. Pyruvate dehydrogenase (dihydrolipoamide) reversible (EC 2.3.1.12), no gene assigned.

Respiration
- ATP + Diphosphate => ADP + Inorganic triphosphate in the cytosol. Polyphosphate kinase, encoded by WP_076781890.1 or WP_076783627.1.
- ATP + Phosphate => ADP + Diphosphate in the cytosol. Polyphosphate kinase, encoded by WP_076781890.1 or WP_076783627.1.

Vitamin B6 metabolism
- O2 + Pyridoxine => Hydrogen peroxide + Pyridoxal in the cytosol. Pyridoxine oxidase (EC 1.4.3.5), encoded by WP_076781810.1.

Pyridoxine Metabolism
- 2 Hydrogen peroxide + Pyridoxamine => 2 H2O + Ammonium + 0.5 O2 + Pyridoxal in the cytosol. Pyridoxal oxidase (EC 1.4.3.5), encoded by WP_076781810.1.

Raffinose Metabolism
- H2O + Raffinose => D-Fructose + Melibiose in the cytosol. Raffinose hydrolyzing enzyme (EC 3.2.1.26), no gene assigned.

Alanine, aspartate and glutamate metabolism
- Pyruvate + L-Serine <=> L-Alanine + Hydroxypyruvate in the cytosol. Serine-pyruvate aminotransferase (EC 2.6.1.51), no gene assigned.

Lipopolysaccharide biosynthesis
- DTDP-L-rhamnose + NADP+ <=> DTDP-4-dehydro-6-deoxy-L-mannose + H+ + NADPH in the cytosol. DTDP-4-dehydrorhamnose reductase (EC 1.1.1.133), encoded by WP_076783230.1.

Cofactor and Prosthetic Group Metabolism
- Hydrogen peroxide + Reduced thioredoxin => 2 H2O + Oxidized thioredoxin in the cytosol. Hydrogen peroxide reductase (thioredoxin) (EC 1.11.1.16), encoded by (WP_076781400.1 and WP_076782886.1) or (WP_076783102.1 and WP_076784138.1).